Vesicle trafficking > post-Golgi trafficking > target membrane fusion > membrane fusion complexes > Qb-type SNARE components > Sec20-group component
Eragrostis curvula, MapMan bin assignment (PLAZA 5.0)

Identifier: 22.3.5.1.2.5
Parent bin: Vesicle trafficking > post-Golgi trafficking > target membrane fusion > membrane fusion complexes > Qb-type SNARE components

Genes assigned to this bin (1):
- EJB05_51745
